# Protein modification > lipidation > glycophosphatidylinositol (GPI) anchor addition > GPI remodeling

Organism: Marchantia polymorpha
Source: MapMan bin assignment (MapMan store resource 538)

Protein modification > lipidation > glycophosphatidylinositol (GPI) anchor addition > GPI remodeling > ethanolamine phosphate transferase (PGAP5) (1):
- mapoly0048s0109

Identifier: 18.3.4.3
Parent bin: Protein modification > lipidation > glycophosphatidylinositol (GPI) anchor addition
Child terms with annotated genes: Protein modification > lipidation > glycophosphatidylinositol (GPI) anchor addition > GPI remodeling > ethanolamine phosphate transferase (PGAP5) (1)
